Paraburkholderia_fungorum_MAG_02_testmultiplegenomes (TheMEMOLab/SalmonMicrobialGenomeAtlas_SMGA): Glutamate metabolism
Organism: Paraburkholderia fungorum
10 reactions and 23 genes.

- 1-Pyrroline-5-carboxylate + 2 H2O + NADP+ <=> L-glutamate + H+ + NADPH in the cytosol. (S)-1-pyrroline-5-carboxylate:NADP+ oxidoreductase, encoded by Paraburkholderia_fungorum_MAG_02__testmultiplegenomes.RAST.CDS.5457.
- 2-Oxoglutarate + L-alanine <=> L-glutamate + Pyruvate in the cytosol. L-Alanine Transaminase (EC 2.6.1.2), encoded by Paraburkholderia_fungorum_MAG_02__testmultiplegenomes.RAST.CDS.67.
- ATP + L-glutamate + Ammonium => ADP + L-glutamine + H+ + phosphate in the cytosol. Glutamine Synthetase (EC 6.3.1.2), encoded by Paraburkholderia_fungorum_MAG_02__testmultiplegenomes.RAST.CDS.1759 or (Paraburkholderia_fungorum_MAG_02__testmultiplegenomes.RAST.CDS.13 or Paraburkholderia_fungorum_MAG_02__testmultiplegenomes.RAST.CDS.5215 or Paraburkholderia_fungorum_MAG_02__testmultiplegenomes.RAST.CDS.4855 or Paraburkholderia_fungorum_MAG_02__testmultiplegenomes.RAST.CDS.7243 or Paraburkholderia_fungorum_MAG_02__testmultiplegenomes.RAST.CDS.1181).
- L-glutamine + H2O => L-glutamate + Ammonium in the cytosol. glutaminase (EC 1.4.1.13, 1.4.7.1, 3.5.1.2), encoded by Paraburkholderia_fungorum_MAG_02__testmultiplegenomes.RAST.CDS.7274 or Paraburkholderia_fungorum_MAG_02__testmultiplegenomes.RAST.CDS.3093 or Paraburkholderia_fungorum_MAG_02__testmultiplegenomes.RAST.CDS.3593 or Paraburkholderia_fungorum_MAG_02__testmultiplegenomes.RAST.CDS.3094.
- L-glutamate + H2O + NAD+ => 2-Oxoglutarate + H+ + NADH + Ammonium in the cytosol. glutamate dehydrogenase (NAD) (EC 1.4.1.2, 1.4.1.3, 1.4.1.4), encoded by Paraburkholderia_fungorum_MAG_02__testmultiplegenomes.RAST.CDS.7838 or Paraburkholderia_fungorum_MAG_02__testmultiplegenomes.RAST.CDS.8708.
- 4-Aminobutanoate + 2-Oxoglutarate => L-glutamate + Succinic semialdehyde in the cytosol. 4-aminobutyrate transaminase (EC 2.6.1.19), encoded by Paraburkholderia_fungorum_MAG_02__testmultiplegenomes.RAST.CDS.8700.
- L-glutamate + H2O + NADP+ <=> 2-Oxoglutarate + H+ + NADPH + Ammonium in the cytosol. glutamate dehydrogenase (NADP) (EC 1.4.1.13, 1.4.1.3, 1.4.1.4), encoded by (Paraburkholderia_fungorum_MAG_02__testmultiplegenomes.RAST.CDS.4309 or Paraburkholderia_fungorum_MAG_02__testmultiplegenomes.RAST.CDS.7395 or Paraburkholderia_fungorum_MAG_02__testmultiplegenomes.RAST.CDS.6011 or Paraburkholderia_fungorum_MAG_02__testmultiplegenomes.RAST.CDS.6492 or Paraburkholderia_fungorum_MAG_02__testmultiplegenomes.RAST.CDS.4341 or Paraburkholderia_fungorum_MAG_02__testmultiplegenomes.RAST.CDS.310) or Paraburkholderia_fungorum_MAG_02__testmultiplegenomes.RAST.CDS.6493 or Paraburkholderia_fungorum_MAG_02__testmultiplegenomes.RAST.CDS.7838.
- 2-Oxoglutarate + D-alanine <=> D-Glutamate + Pyruvate in the cytosol. D-alanine transaminase (EC 2.6.1.21), encoded by Paraburkholderia_fungorum_MAG_02__testmultiplegenomes.RAST.CDS.8640.
- 2 L-glutamate + NADP+ <=> 2-Oxoglutarate + L-glutamine + H+ + NADPH in the cytosol. L-Glutamate:NADP+ oxidoreductase (transaminating), encoded by (Paraburkholderia_fungorum_MAG_02__testmultiplegenomes.RAST.CDS.4309 or Paraburkholderia_fungorum_MAG_02__testmultiplegenomes.RAST.CDS.7395 or Paraburkholderia_fungorum_MAG_02__testmultiplegenomes.RAST.CDS.6011 or Paraburkholderia_fungorum_MAG_02__testmultiplegenomes.RAST.CDS.6492 or Paraburkholderia_fungorum_MAG_02__testmultiplegenomes.RAST.CDS.4341 or Paraburkholderia_fungorum_MAG_02__testmultiplegenomes.RAST.CDS.310) and Paraburkholderia_fungorum_MAG_02__testmultiplegenomes.RAST.CDS.6493.
- L-Glutamate 5-semialdehyde + H2O + NAD+ => L-glutamate + 2 H+ + NADH in the cytosol. 1-pyrroline-5-carboxylate dehydrogenase (EC 1.2.1.88, 1.5.1.12), encoded by Paraburkholderia_fungorum_MAG_02__testmultiplegenomes.RAST.CDS.5457.

Genes: Paraburkholderia_fungorum_MAG_02__testmultiplegenomes.RAST.CDS.8700, Paraburkholderia_fungorum_MAG_02__testmultiplegenomes.RAST.CDS.8640, Paraburkholderia_fungorum_MAG_02__testmultiplegenomes.RAST.CDS.67, Paraburkholderia_fungorum_MAG_02__testmultiplegenomes.RAST.CDS.1759, Paraburkholderia_fungorum_MAG_02__testmultiplegenomes.RAST.CDS.13, Paraburkholderia_fungorum_MAG_02__testmultiplegenomes.RAST.CDS.5215, Paraburkholderia_fungorum_MAG_02__testmultiplegenomes.RAST.CDS.4855, Paraburkholderia_fungorum_MAG_02__testmultiplegenomes.RAST.CDS.7243, Paraburkholderia_fungorum_MAG_02__testmultiplegenomes.RAST.CDS.1181, Paraburkholderia_fungorum_MAG_02__testmultiplegenomes.RAST.CDS.7838, Paraburkholderia_fungorum_MAG_02__testmultiplegenomes.RAST.CDS.8708, Paraburkholderia_fungorum_MAG_02__testmultiplegenomes.RAST.CDS.4309, Paraburkholderia_fungorum_MAG_02__testmultiplegenomes.RAST.CDS.7395, Paraburkholderia_fungorum_MAG_02__testmultiplegenomes.RAST.CDS.6011, Paraburkholderia_fungorum_MAG_02__testmultiplegenomes.RAST.CDS.6492, Paraburkholderia_fungorum_MAG_02__testmultiplegenomes.RAST.CDS.4341, Paraburkholderia_fungorum_MAG_02__testmultiplegenomes.RAST.CDS.310, Paraburkholderia_fungorum_MAG_02__testmultiplegenomes.RAST.CDS.6493, Paraburkholderia_fungorum_MAG_02__testmultiplegenomes.RAST.CDS.7274, Paraburkholderia_fungorum_MAG_02__testmultiplegenomes.RAST.CDS.3093, Paraburkholderia_fungorum_MAG_02__testmultiplegenomes.RAST.CDS.3593, Paraburkholderia_fungorum_MAG_02__testmultiplegenomes.RAST.CDS.3094, Paraburkholderia_fungorum_MAG_02__testmultiplegenomes.RAST.CDS.5457